EMBL GEMs Sulfitobacter guttiformis KCTC 32187: Anaplerotic Reactions
Organism: Sulfitobacter guttiformis KCTC 32187
5 reactions and 7 genes.
The model file names no subsystems; reactions are grouped by the subsystem or pathway that their identifiers have in BiGG, VMH, KEGG or MetaCyc, so a group may be only a fragment of its pathway.

- Acetyl-CoA + Glyoxylate + H2O -> CoA + H+ + L-Malate in the cytosol. Malate synthase (EC 2.3.3.9), encoded by WP_025062681.1.
- L-Malate + NADP+ -> CO2 + NADPH + Pyruvate in the cytosol. Malic enzyme (NADP) (EC 1.1.1.40), encoded by WP_025063242.1 or WP_025063941.1.
- H2O + Diphosphate -> H+ + 2 Phosphate in the cytosol. Inorganic diphosphatase (EC 3.6.1.1), encoded by WP_025061435.1 or WP_025062606.1 or WP_025063289.1.
- H2O + Inorganic triphosphate -> H+ + Phosphate + Diphosphate in the cytosol. Inorganic triphosphatase (EC 3.6.1.25), encoded by WP_025061435.1 or WP_025062606.1.
- ATP + Oxaloacetate -> ADP + CO2 + Phosphoenolpyruvate in the cytosol. Phosphoenolpyruvate carboxykinase (EC 4.1.1.49), encoded by WP_025063503.1.